Organism: Oryza sativa Kitaake
Source: MapMan bin assignment (PLAZA 5.0)

Genes assigned to this bin (6):
OsKitaake05g003100, OsKitaake05g003200, OsKitaake05g003300, OsKitaake05g003500, OsKitaake07g195500, OsKitaake09g147700

MapMan bin: External stimuli response > pathogen > defense mechanisms > pathogen polygalacturonase inhibitor (PGIP)
Identifier: 26.9.3.4
Parent bin: External stimuli response > pathogen > defense mechanisms
